Terpenoid biosynthesis in Panax notoginseng

Class: Secondary metabolite biosynthesis. Proteins placed by automatic annotation (unreviewed entries).

Other members. Genes: F4YF66, F4YF67, I7BX75, UFGT (A0A7D4W8K1), A0A868H503, A0A868H513, A0A868H533, A0A868H541, A0A868H586
